Organism: Albidovulum aquaemixtae. Proteins placed by automatic annotation (unreviewed entries).

Member: glucose-1-phosphate adenylyltransferase (EC 2.7.7.27). Genes: glgC (DEA8626_04068, A0A2R8BNM1)
  alpha-D-glucose 1-phosphate + ATP + H(+) = ADP-alpha-D-glucose + diphosphate [RHEA:12120]
Member: starch synthase (EC 2.4.1.21). Genes: glgA1 (DEA8626_04067, A0A2R8BNK4)
  [(1->4)-alpha-D-glucosyl](n) + ADP-alpha-D-glucose = [(1->4)-alpha-D-glucosyl](n+1) + ADP + H(+) [RHEA:18189]
Other members. Genes: glgB (DEA8626_04069, A0A2R8BNT6)

Pathway: glycogen biosynthesis (glycan biosynthesis) in Albidovulum aquaemixtae.
